Organism: Sequoiadendron giganteum
Source: MapMan bin assignment (PLAZA 5.0)

Genes assigned to this bin (1):
- SEGI_20345

MapMan bin: Cell cycle organisation > germline development > embryogenesis > regulatory factor (GEX1)
Identifier: 13.7.4.1
Parent bin: Cell cycle organisation > germline development > embryogenesis
